Polyketide sugar unit biosynthesis - Aminobacter niigataensis
KEGG pathway anj00523
Organism: Aminobacter niigataensis (Prokaryotes > Bacteria > Alphaproteobacteria > Aminobacter)
Projected from a reference pathway through KEGG orthologs, so not all of it need apply to this organism.
Class: Metabolism > Metabolism of terpenoids and polyketides

## dTDP-L-Rha biosynthesis, Glc-1P => dTDP-L-Rha (module M00793, complete in this genome)
Step 1: D-Glucose 1-phosphate => dTDP-glucose. dTTP + D-Glucose 1-phosphate <=> Diphosphate + dTDP-glucose (R02328, EC 2.7.7.24). Catalysed by glucose-1-phosphate thymidylyltransferase: rfbA (AMD1_1249).
Step 2: dTDP-glucose => dTDP-4-oxo-6-deoxy-D-glucose. dTDP-glucose <=> dTDP-4-oxo-6-deoxy-D-glucose + H2O (R06513, EC 4.2.1.46). Catalysed by dTDP-glucose 4,6-dehydratase: rffG (AMD1_1251).
Step 3: dTDP-4-oxo-6-deoxy-D-glucose <=> dTDP-4-dehydro-beta-L-rhamnose (R06514, EC 5.1.3.13). Catalysed by dTDP-4-dehydrorhamnose 3,5-epimerase: rfbC (AMD1_1250), AMD1_2132.
Step 4: dTDP-4-dehydro-beta-L-rhamnose => dTDP-L-rhamnose. dTDP-L-rhamnose + NADP+ <=> dTDP-4-dehydro-beta-L-rhamnose + NADPH + H+ (R02777, EC 1.1.1.133). Catalysed by dTDP-4-dehydrorhamnose reductase: AMD1_1252.

## Modules complete in this genome
  dTDP-L-Rha biosynthesis, Glc-1P => dTDP-L-Rha (M00793)
